Pathway: Toll-like receptor signaling pathway - Castanea sativa (European chestnut)
KEGG pathway csaa04620
Organism: Castanea sativa (European chestnut) (Eukaryotes > Plants > Eudicots > Beech family)
Genes are placed on KEGG's reference pathway by orthology. The organism may not use every step.
Only part of this genome's gene assignments is listed here.
Class: Organismal Systems > Immune system

Specific families of pattern recognition receptors are responsible for detecting microbial pathogens and generating innate immune responses. Toll-like receptors (TLRs) are membrane-bound receptors identified as homologs of Toll in Drosophila. Mammalian TLRs are expressed on innate immune cells, such as macrophages and dendritic cells, and respond to the membrane components of Gram-positive or Gram-negative bacteria. Pathogen recognition by TLRs provokes rapid activation of innate immunity by inducing production of proinflammatory cytokines and upregulation of costimulatory molecules. TLR signaling pathways are separated into two groups: a MyD88-dependent pathway that leads to the production of proinflammatory cytokines with quick activation of NF-{kappa}B and MAPK, and a MyD88-independent pathway associated with the induction of IFN-beta and IFN-inducible genes, and maturation of dendritic cells with slow activation of NF-{kappa}B and MAPK.

[Interactions and regulation (reference wiring, genes placed by orthology)]
* 142638490 [MAP2K1] phosphorylates 142606773 [ERK].

[Genes]
* 142638490: mitogen-activated protein kinase kinase 1 [K04368; EC 2.7.12.2]
* 142606773: mitogen-activated protein kinase 1/3 [K04371; EC 2.7.11.24]
* 142622233: rac-like GTP-binding protein 5 [K04392]
